UDP-alpha-D-glucuronate biosynthesis in Dimorphilus gyrociliatus

Class: Nucleotide-sugar biosynthesis. Proteins placed by automatic annotation (unreviewed entries).

Sub-pathway: UDP-alpha-D-glucuronate from UDP-alpha-D-glucose
Step 1 of 1: UDP-glucose 6-dehydrogenase (EC 1.1.1.22). Genes: DGYR_LOCUS7698 (A0A7I8VT84)
  UDP-alpha-D-glucose + 2 NAD(+) + H2O = UDP-alpha-D-glucuronate + 2 NADH + 3 H(+) [RHEA:23596]
